Organism: Escherichia coli 042
Category: Metabolite Pathway / Metabolic
Propagated by homology from SMP0000957

Reactions among these elements
1.  (2Z)-2-aminobut-2-enoate => 2-iminobutanoate
2. 2-iminobutanoate + Water + Hydrogen Ion => Ammonium + 2-Ketobutyric acid
3. Adenosine diphosphate + propanoyl phosphate => Adenosine triphosphate + Propionic acid; catalysed by acetate kinase, propionate kinase 
4. Methylmalonyl-CoA + Hydrogen Ion => Carbon dioxide + Propionyl-CoA; catalysed by methylmalonyl-CoA decarboxylase
5. Propionyl-CoA + Water + Oxalacetic acid => Coenzyme A + Hydrogen Ion + 2-Methylcitric acid; catalysed by 2-methylcitrate synthase
6. 2-Methylcitric acid => Water + cis-2-Methylaconitate; catalysed by 2-methylcitrate dehydratase

Proteins
Threonine/serine transporter tdcC; Sodium/proline symporter; 2-methylcitrate synthase; 2-methylcitrate dehydratase; Aconitate hydratase 2; Methylisocitrate lyase; Protein sbm; Methylmalonyl-CoA decarboxylase; Uncharacterized protein ygfH; Acetate kinase; Propionate kinase; Phosphate acetyltransferase; Keto-acid formate acetyltransferase; Threonine dehydratase biosynthetic; Pyruvate dehydrogenase; Acetyl-coenzyme A synthetase; Propionate--CoA ligase; Formate acetyltransferase 1

Genes in the diagram
tdcC, putP, prpC, prpD, acnB, prpB, sbm, scpB, ygfH, ackA, tdcD, pta, tdcE, ilvA

Compounds and other labels in the diagram
 (2Z)-2-aminobut-2-enoate; 2-iminobutanoate; 2-Ketobutyric acid; 2-Methylcitric acid; 4Fe-4S; Adenosine diphosphate; Adenosine monophosphate; Adenosine triphosphate; Adenosylcobalamin; Ammonium; Carbon dioxide; cis-2-Methylaconitate; Coenzyme A; Formic acid; Hydrogen Ion; L-Threonine; Magnesium; Methylisocitric acid; Methylmalonyl-CoA; Oxalacetic acid; Phosphate; propanoyl phosphate; Propionic acid; Propionyl-CoA; Pyrophosphate; Pyruvic acid; Succinic acid; Succinyl-CoA; Water

Summary
Starting from L-threonine, this compound is deaminated through a threonine deaminase resulting in a hydrogen ion, a water molecule and a (2z)-2-aminobut-2-enoate. The latter compound then isomerizes to a 2-iminobutanoate, This compound then reacts spontaneously with hydrogen ion and a water molecule resulting in a ammonium and a 2-Ketobutyric acid. The latter compound interacts with CoA through a pyruvate formate-lyase / 2-ketobutyrate formate-lyase resulting in a formic acid and a propionyl-CoA. Propionyl-CoA can then be processed either into a 2-methylcitric acid or into a propanoyl phosphate. Propionyl-CoA interacts with oxalacetic acid and a water molecule through a 2-methylcitrate synthase resulting in a hydrogen ion, a CoA and a 2-Methylcitric acid.The latter compound is dehydrated through a 2-methylcitrate dehydratase resulting in a water molecule and cis-2-methylaconitate. The latter compound is then dehydrated by a bifunctional aconitate hydratase 2 and 2-methylisocitrate dehydratase resulting in a water molecule and methylisocitric acid. The latter compound is then processed by 2-methylisocitrate lyase resulting in a release of succinic acid and pyruvic acid. Succinic acid can then interact with a propionyl-CoA through a propionyl-CoA:succinate CoA transferase resulting in a propionic acid and a succinyl CoA. Succinyl-CoA is then isomerized through a methylmalonyl-CoA mutase resulting in a methylmalonyl-CoA. This compound is then decarboxylated through a methylmalonyl-CoA decarboxylase resulting in a release of Carbon dioxide and Propionyl-CoA. Propionyl-CoA interacts with a phosphate through a phosphate acetyltransferase / phosphate propionyltransferase resulting in a CoA and a propanoyl phosphate. Propionyl-CoA can react with a phosphate through a phosphate acetyltransferase / phosphate propionyltransferase resulting in a CoA and a propanoyl phosphate. The latter compound is then dephosphorylated through a ADP driven acetate kinase/propionate kinase protein complex resulting in an ATP and Propionic acid. Propionic acid can be processed by a reaction with CoA through a ATP-driven propionyl-CoA synthetase resulting in a pyrophosphate, an AMP and a propionyl-CoA.

References
PMID 7751300, PMID 8265357, PMID 9278503, PMID 16738553, PMID 8508809, PMID 11782506, PMID 8202364, PMID 11422389, PMID 1355087, PMID 18950999, PMID 10769117

Pathway: Propanoate Metabolism (SMP0457883, PW476461)